Cell Envelope Biosynthesis in Calderihabitans maritimus KKC1
Subsystem of EMBL GEMs Calderihabitans maritimus KKC1, a genome-scale metabolic model of Calderihabitans maritimus KKC1. It holds 108 reactions and 38 genes.
The model file names no subsystems; reactions are grouped by the subsystem or pathway that their identifiers have in BiGG, VMH, KEGG or MetaCyc, so a group may be only a fragment of its pathway.

reaction | equation | compartment | EC | gene rule | PMID
3OAR40: 3-oxoacyl-[acyl-carrier-protein] reductase (n-C4:0) | Acetoacetyl-ACP + H+ + NADPH <=> (3R)-3-Hydroxyacyl-[acyl-carrier protein] + NADP+ | cytosol | 1.1.1.100 | WP_088552667.1 or WP_088554875.1 | -
3HAD40: 3-hydroxyacyl-[acyl-carrier-protein] dehydratase (n-C4:0) | (3R)-3-Hydroxyacyl-[acyl-carrier protein] => But-2-enoyl-[acyl-carrier protein] + H2O | cytosol | 4.2.1.58 | WP_088554339.1 | -
EAR40x: Enoyl-[acyl-carrier-protein] reductase (NADH) (n-C4:0) | But-2-enoyl-[acyl-carrier protein] + H+ + NADH => Butyryl-ACP (n-C4:0ACP) + NAD+ | cytosol | 2.3.1.- | WP_088552669.1 | -
3OAS60: 3-oxoacyl-[acyl-carrier-protein] synthase (n-C6:0) | Butyryl-ACP (n-C4:0ACP) + H+ + Malonyl-[acyl-carrier protein] => 3-Oxohexanoyl-[acyl-carrier protein] + Acyl carrier protein + CO2 | cytosol | 2.3.1.86 | WP_088552665.1 or WP_088552670.1 | -
3OAR60: 3-oxoacyl-[acyl-carrier-protein] reductase (n-C6:0) | 3-Oxohexanoyl-[acyl-carrier protein] + H+ + NADPH <=> (R)-3-Hydroxyhexanoyl-[acyl-carrier protein] + NADP+ | cytosol | 2.3.1.86 | WP_088552667.1 or WP_088554875.1 | -
3HAD60: 3-hydroxyacyl-[acyl-carrier-protein] dehydratase (n-C6:0) | (R)-3-Hydroxyhexanoyl-[acyl-carrier protein] => H2O + Trans-Hex-2-enoyl-[acyl-carrier protein] | cytosol | 4.2.1.59 | WP_088554339.1 | -
EAR60x: Enoyl-[acyl-carrier-protein] reductase (NADH) (n-C6:0) | H+ + NADH + Trans-Hex-2-enoyl-[acyl-carrier protein] => Hexanoyl-ACP (n-C6:0ACP) + NAD+ | cytosol | 2.3.1.- | WP_088552669.1 | -
3OAS80: 3-oxoacyl-[acyl-carrier-protein] synthase (n-C8:0) | H+ + Hexanoyl-ACP (n-C6:0ACP) + Malonyl-[acyl-carrier protein] => 3-Oxooctanoyl-[acyl-carrier protein] + Acyl carrier protein + CO2 | cytosol | 2.3.1.86 | WP_088552665.1 or WP_088552670.1 | -
3OAR80: 3-oxoacyl-[acyl-carrier-protein] reductase (n-C8:0) | 3-Oxooctanoyl-[acyl-carrier protein] + H+ + NADPH <=> (R)-3-Hydroxyoctanoyl-[acyl-carrier protein] + NADP+ | cytosol | 2.3.1.86 | WP_088552667.1 or WP_088554875.1 | -
3HAD80: 3-hydroxyacyl-[acyl-carrier-protein] dehydratase (n-C8:0) | (R)-3-Hydroxyoctanoyl-[acyl-carrier protein] => H2O + Trans-Oct-2-enoyl-[acyl-carrier protein] | cytosol | 4.2.1.59 | WP_088554339.1 | -
EAR80x: Enoyl-[acyl-carrier-protein] reductase (NADH) (n-C8:0) | H+ + NADH + Trans-Oct-2-enoyl-[acyl-carrier protein] => NAD+ + Octanoyl-ACP (n-C8:0ACP) | cytosol | 2.3.1.- | WP_088552669.1 | -
3OAS100: 3-oxoacyl-[acyl-carrier-protein] synthase (n-C10:0) | H+ + Malonyl-[acyl-carrier protein] + Octanoyl-ACP (n-C8:0ACP) => 3-Oxodecanoyl-[acyl-carrier protein] + Acyl carrier protein + CO2 | cytosol | 2.3.1.86 | WP_088552665.1 or WP_088552670.1 | -
3OAR100: 3-oxoacyl-[acyl-carrier-protein] reductase (n-C10:0) | 3-Oxodecanoyl-[acyl-carrier protein] + H+ + NADPH <=> (R)-3-Hydroxydecanoyl-[acyl-carrier protein] + NADP+ | cytosol | 2.3.1.86 | WP_088552667.1 or WP_088554875.1 | -
3HAD100: 3-hydroxyacyl-[acyl-carrier-protein] dehydratase (n-C10:0) | (R)-3-Hydroxydecanoyl-[acyl-carrier protein] => H2O + Trans-Dec-2-enoyl-[acyl-carrier protein] | cytosol | 4.2.1.59 | WP_088554339.1 | -
EAR100x: Enoyl-[acyl-carrier-protein] reductase (NADH) (n-C10:0) | H+ + NADH + Trans-Dec-2-enoyl-[acyl-carrier protein] => Decanoyl-ACP (n-C10:0ACP) + NAD+ | cytosol | 2.3.1.- | WP_088552669.1 | -
3OAS120: 3-oxoacyl-[acyl-carrier-protein] synthase (n-C12:0) | Decanoyl-ACP (n-C10:0ACP) + H+ + Malonyl-[acyl-carrier protein] => 3-Oxododecanoyl-[acyl-carrier protein] + Acyl carrier protein + CO2 | cytosol | 2.3.1.86 | WP_088552665.1 or WP_088552670.1 | -
3OAR120: 3-oxoacyl-[acyl-carrier-protein] reductase (n-C12:0) | 3-Oxododecanoyl-[acyl-carrier protein] + H+ + NADPH <=> (R)-3-Hydroxydodecanoyl-[acyl-carrier protein] + NADP+ | cytosol | 2.3.1.86 | WP_088552667.1 or WP_088554875.1 | -
3HAD120: 3-hydroxyacyl-[acyl-carrier-protein] dehydratase (n-C12:0) | (R)-3-Hydroxydodecanoyl-[acyl-carrier protein] => H2O + Trans-Dodec-2-enoyl-[acyl-carrier protein] | cytosol | 4.2.1.59 | WP_088554339.1 | -
EAR120x: Enoyl-[acyl-carrier-protein] reductase (NADH) (n-C12:0) | H+ + NADH + Trans-Dodec-2-enoyl-[acyl-carrier protein] => Dodecanoyl-ACP (n-C12:0ACP) + NAD+ | cytosol | 2.3.1.- | WP_088552669.1 | -
3OAS140: 3-oxoacyl-[acyl-carrier-protein] synthase (n-C14:0) | Dodecanoyl-ACP (n-C12:0ACP) + H+ + Malonyl-[acyl-carrier protein] => 3-Oxotetradecanoyl-[acyl-carrier protein] + Acyl carrier protein + CO2 | cytosol | 2.3.1.86 | WP_088552665.1 or WP_088552670.1 | -
3OAR140: 3-oxoacyl-[acyl-carrier-protein] reductase (n-C14:0) | 3-Oxotetradecanoyl-[acyl-carrier protein] + H+ + NADPH <=> (R)-3-Hydroxytetradecanoyl-[acyl-carrier protein] + NADP+ | cytosol | 2.3.1.86 | WP_088552667.1 or WP_088554875.1 | -
3HAD140: 3-hydroxyacyl-[acyl-carrier-protein] dehydratase (n-C14:0) | (R)-3-Hydroxytetradecanoyl-[acyl-carrier protein] => H2O + Trans-Tetradec-2-enoyl-[acyl-carrier protein] | cytosol | 4.2.1.59 | WP_088554339.1 | -
EAR140x: Enoyl-[acyl-carrier-protein] reductase (NADH) (n-C14:0) | H+ + NADH + Trans-Tetradec-2-enoyl-[acyl-carrier protein] => Myristoyl-ACP (n-C14:0ACP) + NAD+ | cytosol | 2.3.1.- | WP_088552669.1 | -
3OAS160: 3-oxoacyl-[acyl-carrier-protein] synthase (n-C16:0) | H+ + Malonyl-[acyl-carrier protein] + Myristoyl-ACP (n-C14:0ACP) => 3-Oxohexadecanoyl-[acyl-carrier protein] + Acyl carrier protein + CO2 | cytosol | 2.3.1.86 | WP_088552665.1 or WP_088552670.1 | -
3OAR160: 3-oxoacyl-[acyl-carrier-protein] reductase (n-C16:0) | 3-Oxohexadecanoyl-[acyl-carrier protein] + H+ + NADPH <=> R-3-hydroxypalmitoyl-[acyl-carrier protein] + NADP+ | cytosol | 2.3.1.86 | WP_088552667.1 or WP_088554875.1 | -
3HAD160: 3-hydroxyacyl-[acyl-carrier-protein] dehydratase (n-C16:0) | R-3-hydroxypalmitoyl-[acyl-carrier protein] => H2O + Trans-Hexadec-2-enoyl-[acyl-carrier protein] | cytosol | 4.2.1.59 | WP_088554339.1 | -
EAR160x: Enoyl-[acyl-carrier-protein] reductase (NADH) (n-C16:0) | H+ + NADH + Trans-Hexadec-2-enoyl-[acyl-carrier protein] => NAD+ + Palmitoyl-ACP (n-C16:0ACP) | cytosol | 1.3.1.9 | WP_088552669.1 | -
3OAS180: 3-oxoacyl-[acyl-carrier-protein] synthase (n-C18:0) | H+ + Malonyl-[acyl-carrier protein] + Palmitoyl-ACP (n-C16:0ACP) => 3-Oxooctadecanoyl-[acyl-carrier protein] + Acyl carrier protein + CO2 | cytosol | 2.3.1.41 | WP_088552665.1 or WP_088552670.1 | -
3OAR180: 3-oxoacyl-[acyl-carrier-protein] reductase (n-C18:0) | 3-Oxooctadecanoyl-[acyl-carrier protein] + H+ + NADPH <=> (R)-3-Hydroxyoctadecanoyl-[acyl-carrier protein] + NADP+ | cytosol | 1.1.1.100 | WP_088552667.1 or WP_088554875.1 | -
3HAD180: 3-hydroxyacyl-[acyl-carrier-protein] dehydratase (n-C18:0) | (R)-3-Hydroxyoctadecanoyl-[acyl-carrier protein] => H2O + Trans-octadec-2-enoyl-[acyl-carrier protein] | cytosol | 4.2.1.61 | WP_088554339.1 | -
EAR180x: Enoyl-[acyl-carrier-protein] reductase (NADH) (n-C18:0) | H+ + NADH + Trans-octadec-2-enoyl-[acyl-carrier protein] => NAD+ + Octadecanoyl-ACP (n-C18:0ACP) | cytosol | 1.3.1.9 | WP_088552669.1 | -
AACPS1: Acyl-[acyl-carrier-protein] synthetase (n-C14:0) | Acyl carrier protein + ATP + Tetradecanoate (n-C14:0) => AMP + Myristoyl-ACP (n-C14:0ACP) + Diphosphate | cytosol | 6.2.1.20 | - | -
AACPS2: Acyl-[acyl-carrier-protein] synthetase  (n-C14:1) | Acyl carrier protein + ATP + Tetradecenoate (n-C14:1) => AMP + Diphosphate + Cis-tetradec-7-enoyl-[acyl-carrier protein] (n-C14:1) | cytosol | 6.2.1.20 | - | -
3OAS161: 3-oxoacyl-[acyl-carrier-protein] synthase (n-C16:1) | H+ + Malonyl-[acyl-carrier protein] + Cis-tetradec-7-enoyl-[acyl-carrier protein] (n-C14:1) => 3-oxo-cis-palm-9-eoyl-[acyl-carrier protein] + Acyl carrier protein + CO2 | cytosol | 2.3.1.41 | WP_088552665.1 or WP_088552670.1 | -
3OAR161: 3-oxoacyl-[acyl-carrier-protein] reductase (n-C16:1) | 3-oxo-cis-palm-9-eoyl-[acyl-carrier protein] + H+ + NADPH => (R)-3-hydroxy-cis-palm-9-eoyl-[acyl-carrier protein] + NADP+ | cytosol | 1.1.1.100 | WP_088552667.1 or WP_088554875.1 | -
3HAD161: 3-hydroxyacyl-[acyl-carrier-protein] dehydratase (n-C16:1) | (R)-3-hydroxy-cis-palm-9-eoyl-[acyl-carrier protein] => H2O + Trans-3-cis-9-palmitoleoyl-[acyl-carrier protein] | cytosol | 4.2.1.61 | WP_088554339.1 | -
EAR161x: Enoyl-[acyl-carrier-protein] reductase (NADH) (n-C16:1) | H+ + NADH + Trans-3-cis-9-palmitoleoyl-[acyl-carrier protein] => Cis-hexadec-9-enoyl-[acyl-carrier protein] (n-C16:1) + NAD+ | cytosol | 1.3.1.9 | WP_088552669.1 | -
3OAS181: 3-oxoacyl-[acyl-carrier-protein] synthase (n-C18:1) | H+ + Cis-hexadec-9-enoyl-[acyl-carrier protein] (n-C16:1) + Malonyl-[acyl-carrier protein] => 3-oxo-cis-vacc-11-enoyl-[acyl-carrier protein] + Acyl carrier protein + CO2 | cytosol | 2.3.1.179 | WP_088552665.1 or WP_088552670.1 | -
3OAR181: 3-oxoacyl-[acyl-carrier-protein] reductase (n-C18:1) | 3-oxo-cis-vacc-11-enoyl-[acyl-carrier protein] + H+ + NADPH => (R)-3-hydroxy-cis-vacc-11-enoyl-[acyl-carrier protein] + NADP+ | cytosol | 1.1.1.100 | WP_088552667.1 or WP_088554875.1 | -
3HAD181: 3-hydroxyacyl-[acyl-carrier-protein] dehydratase (n-C18:1) | (R)-3-hydroxy-cis-vacc-11-enoyl-[acyl-carrier protein] => H2O + Trans-3-cis-11-vacceoyl-[acyl-carrier protein] | cytosol | 4.2.1.61 | WP_088554339.1 | -
EAR181x: Enoyl-[acyl-carrier-protein] reductase (NADH) (n-C18:1) | H+ + NADH + Trans-3-cis-11-vacceoyl-[acyl-carrier protein] => NAD+ + Cis-octadec-11-enoyl-[acyl-carrier protein] (n-C18:1) | cytosol | 1.3.1.9 | WP_088552669.1 | -
AACPS3: Acyl-[acyl-carrier-protein] synthetase  (n-C16:0) | Acyl carrier protein + ATP + Hexadecanoate (n-C16:0) => AMP + Palmitoyl-ACP (n-C16:0ACP) + Diphosphate | cytosol | 6.2.1.20 | - | -
AACPS5: Acyl-[acyl-carrier-protein] synthetase  (n-C18:1) | Acyl carrier protein + ATP + Octadecenoate (n-C18:1) => AMP + Cis-octadec-11-enoyl-[acyl-carrier protein] (n-C18:1) + Diphosphate | cytosol | - | - | -
AACPS6: Acyl-[acyl-carrier-protein] synthetase  (n-C18:0) | Acyl carrier protein + ATP + Octadecanoate (n-C18:0) => AMP + Octadecanoyl-ACP (n-C18:0ACP) + Diphosphate | cytosol | 6.2.1.20 | - | -
AACPS7: Acyl-[acyl-carrier-protein] synthetase  (n-C12:0) | Acyl carrier protein + ATP + Dodecanoate (n-C12:0) => AMP + Dodecanoyl-ACP (n-C12:0ACP) + Diphosphate | cytosol | 6.2.1. | - | -
T2DECAI: Trans-2-decenoyl-ACP isomerase | Trans-Dec-2-enoyl-[acyl-carrier protein] <=> Cis-dec-3-enoyl-[acyl-carrier protein] (n-C10:1) | cytosol | - | - | -
3OAS121: 3-oxoacyl-[acyl-carrier-protein] synthase (n-C12:1) | Cis-dec-3-enoyl-[acyl-carrier protein] (n-C10:1) + H+ + Malonyl-[acyl-carrier protein] => 3-oxo-cis-dodec-5-enoyl-[acyl-carrier protein] + Acyl carrier protein + CO2 | cytosol | 2.3.1.41 | WP_088552665.1 or WP_088552670.1 | -
3OAR121: 3-oxoacyl-[acyl-carrier-protein] reductase (n-C12:1) | 3-oxo-cis-dodec-5-enoyl-[acyl-carrier protein] + H+ + NADPH => (R)-3-hydroxy-cis-dodec-5-enoyl-[acyl-carrier protein] + NADP+ | cytosol | 1.1.1.100 | WP_088552667.1 or WP_088554875.1 | -
3HAD121: 3-hydroxyacyl-[acyl-carrier-protein] dehydratase (n-C12:1) | (R)-3-hydroxy-cis-dodec-5-enoyl-[acyl-carrier protein] => H2O + Trans-3-cis-5-dodecenoyl-[acyl-carrier protein] | cytosol | 4.2.1.61 | WP_088554339.1 | -
EAR121x: Enoyl-[acyl-carrier-protein] reductase (NADH) (n-C12:1) | H+ + NADH + Trans-3-cis-5-dodecenoyl-[acyl-carrier protein] => Cis-dodec-5-enoyl-[acyl-carrier protein] (n-C12:1) + NAD+ | cytosol | 1.3.1.9 | WP_088552669.1 | -
3OAS141: 3-oxoacyl-[acyl-carrier-protein] synthase (n-C14:1) | Cis-dodec-5-enoyl-[acyl-carrier protein] (n-C12:1) + H+ + Malonyl-[acyl-carrier protein] => 3-oxo-cis-myristol-7-eoyl-[acyl-carrier protein] + Acyl carrier protein + CO2 | cytosol | 2.3.1.41 | WP_088552665.1 or WP_088552670.1 | -
3OAR141: 3-oxoacyl-[acyl-carrier-protein] reductase (n-C14:1) | 3-oxo-cis-myristol-7-eoyl-[acyl-carrier protein] + H+ + NADPH => (R)-3-hydroxy-cis-myristol-7-eoyl-[acyl-carrier protein] + NADP+ | cytosol | 1.1.1.100 | WP_088552667.1 or WP_088554875.1 | -
3HAD141: 3-hydroxyacyl-[acyl-carrier-protein] dehydratase (n-C14:1) | (R)-3-hydroxy-cis-myristol-7-eoyl-[acyl-carrier protein] => H2O + Trans-3-cis-7-myristoleoyl-[acyl-carrier protein] | cytosol | 4.2.1.61 | WP_088554339.1 | -
EAR141x: Enoyl-[acyl-carrier-protein] reductase (NADH) (n-C14:1) | H+ + NADH + Trans-3-cis-7-myristoleoyl-[acyl-carrier protein] => NAD+ + Cis-tetradec-7-enoyl-[acyl-carrier protein] (n-C14:1) | cytosol | 1.3.1.9 | WP_088552669.1 | -
ALAALAr: D-alanine-D-alanine ligase (reversible) | 2 D-Alanine + ATP <=> ADP + D-Alanyl-D-alanine + H+ + Phosphate | cytosol | 6.3.2.4 | WP_088552973.1 or WP_088553587.1 | -
UGMDDS: UDP-N-acetylmuramoyl-L-alanyl-D-glutamyl-meso-2,6-diaminopimeloyl-D-alanyl-D-alanine synthetase | D-Alanyl-D-alanine + ATP + UDP-N-acetylmuramoyl-L-alanyl-D-gamma-glutamyl-meso-2,6-diaminopimelate => ADP + H+ + Phosphate + UDP-N-acetylmuramoyl-L-alanyl-D-glutamyl-meso-2,6-diaminopimeloyl-D-alanyl-D-alanine | cytosol | 6.3.2.10 | WP_088553557.1 | -
PAPPT3: Phospho-N-acetylmuramoyl-pentapeptide-transferase (meso-2,6-diaminopimelate) | Undecaprenyl phosphate + UDP-N-acetylmuramoyl-L-alanyl-D-glutamyl-meso-2,6-diaminopimeloyl-D-alanyl-D-alanine => Undecaprenyl-diphospho-N-acetylmuramoyl-L-alanyl-D-glutamyl-meso-2,6-diaminopimeloyl-D-alanyl-D-alanine + UMP | cytosol | 2.7.8.13 | WP_088553556.1 | -
UAGPT3: UDP-N-acetylglucosamine-N-acetylmuramyl-(pentapeptide)pyrophosphoryl-undecaprenol N-acetylglucosamine transferase | UDP-N-acetyl-D-glucosamine + Undecaprenyl-diphospho-N-acetylmuramoyl-L-alanyl-D-glutamyl-meso-2,6-diaminopimeloyl-D-alanyl-D-alanine => H+ + Undecaprenyl-diphospho-N-acetylmuramoyl-(N-acetylglucosamine)-L-ala-D-glu-meso-2,6-diaminopimeloyl-D-ala-D-ala + UDP | cytosol | 2.4.1.227 | WP_088553553.1 | -
UAAGMDt: PBP substrate translocator | Undecaprenyl-diphospho-N-acetylmuramoyl-(N-acetylglucosamine)-L-ala-D-glu-meso-2,6-diaminopimeloyl-D-ala-D-ala [cytosol] <=> Undecaprenyl-diphospho-N-acetylmuramoyl-(N-acetylglucosamine)-L-ala-D-glu-meso-2,6-diaminopimeloyl-D-ala-D-ala [extracellular space] | several | - | WP_088554577.1 | -
MPTG2ex: Murein polymerizing transglycosylase 2 (three linked units) | Two linked disacharide pentapeptide murein units (uncrosslinked, middle of chain) + Undecaprenyl-diphospho-N-acetylmuramoyl-(N-acetylglucosamine)-L-ala-D-glu-meso-2,6-diaminopimeloyl-D-ala-D-ala => H+ + Three linked disacharide pentapeptide murein units (uncrosslinked, middle of chain) + Undecaprenyl diphosphate | extracellular space | - | WP_088553656.1 | -
MCTP2Aex: Murein crosslinking transpeptidase 1A:(A2pm->D-ala) (periplasm) | Three linked disacharide pentapeptide murein units (uncrosslinked, middle of chain) => 2 D-Alanine + Three disacharide linked murein units (pentapeptide crosslinked tetrapeptide (A2pm->D-ala) tetrapeptide corsslinked tetrapeptide (A2pm->D-ala)) (middle of chain) | extracellular space | - | WP_088553656.1 | -
MDDCP2ex: Murein D,D-carboxypeptidase (murein5px4px4p) (periplasm) | H2O + Three disacharide linked murein units (pentapeptide crosslinked tetrapeptide (A2pm->D-ala) tetrapeptide corsslinked tetrapeptide (A2pm->D-ala)) (middle of chain) => D-Alanine + Three disacharide linked murein units (tetrapeptide crosslinked tetrapeptide (A2pm->D-ala) & tetrapeptide corsslinked tetrapeptide (A2pm->D-ala)) (middle of chain) | extracellular space | 3.4.16.4 | WP_088553193.1 | -
UDCPDPex: Undecaprenyl-diphosphatase (periplasm) | H2O + Undecaprenyl diphosphate => H+ + Phosphate + Undecaprenyl phosphate | extracellular space | - | WP_088553062.1 | -
MPTGex: Murein polymerizing transglycosylase | 2 Undecaprenyl-diphospho-N-acetylmuramoyl-(N-acetylglucosamine)-L-ala-D-glu-meso-2,6-diaminopimeloyl-D-ala-D-ala => 2 H+ + Two linked disacharide pentapeptide murein units (uncrosslinked, middle of chain) + 2 Undecaprenyl diphosphate | extracellular space | - | WP_088553656.1 | -
MCTP1Aex: Murein crosslinking transpeptidase 1A:(A2pm->D-ala) (periplasm) | Two linked disacharide pentapeptide murein units (uncrosslinked, middle of chain) => D-Alanine + Two disacharide linked murein units, pentapeptide crosslinked tetrapeptide (A2pm->D-ala) (middle of chain) | extracellular space | - | WP_088553656.1 | -
MDDCP1ex: Murein D,D-carboxypeptidase (murein5px4p) (periplasm) | H2O + Two disacharide linked murein units, pentapeptide crosslinked tetrapeptide (A2pm->D-ala) (middle of chain) => D-Alanine + Two disacharide linked murein units, tetrapeptide corsslinked tetrapeptide (A2pm->D-ala) (middle of chain) | extracellular space | 3.4.16.4 | WP_088553193.1 | -
MCTP1Bex: Murein crosslinking transpeptidase 1B:(A2pm->A2pm) (periplasm) | Two linked disacharide pentapeptide murein units (uncrosslinked, middle of chain) => D-Alanyl-D-alanine + Two disacharide linked murein units, pentapeptide corsslinked tripeptide (A2pm->A2pm) (middle of chain) | extracellular space | - | WP_088553656.1 | -
MDDCP3ex: Murein D,D-carboxypeptidase (murein5p5p) (periplasm) | H2O + Two linked disacharide pentapeptide murein units (uncrosslinked, middle of chain) => D-Alanine + Two linked disacharide pentapeptide and tetrapeptide murein units (uncrosslinked, middle of chain) | extracellular space | 3.4.16.4 | WP_088553193.1 | -
MDDCP4ex: Murein D,D-carboxypeptidase (murein5p4p) (periplasm) | H2O + Two linked disacharide pentapeptide and tetrapeptide murein units (uncrosslinked, middle of chain) => D-Alanine + Two linked disacharide tetrapeptide murein units (uncrosslinked, middle of chain) | extracellular space | 3.4.16.4 | WP_088553193.1 | -
FACOAL100t2pp: Fatty-acid-CoA ligase (decanoate transport via vectoral Co-A coupling) | ATP [cytosol] + CoA [cytosol] + Decanoate (n-C10:0) [periplasm] + H+ [periplasm] => AMP [cytosol] + Decanoyl-CoA (n-C10:0CoA) [cytosol] + H+ [cytosol] + Diphosphate [cytosol] | several | - | WP_088554206.1 | -
FACOAL120t2pp: Fatty-acid-CoA ligase (dodecanoate transport via vectoral Co-A coupling) | ATP [cytosol] + CoA [cytosol] + Dodecanoate (n-C12:0) [periplasm] + H+ [periplasm] => AMP [cytosol] + Dodecanoyl-CoA (n-C12:0CoA) [cytosol] + H+ [cytosol] + Diphosphate [cytosol] | several | - | WP_088554206.1 | -
FACOAL140t2pp: Fatty-acid-CoA ligase (tetradecanoate transport via vectoral Co-A coupling) | ATP [cytosol] + CoA [cytosol] + H+ [periplasm] + Tetradecanoate (n-C14:0) [periplasm] => AMP [cytosol] + H+ [cytosol] + Diphosphate [cytosol] + Tetradecanoyl-CoA (n-C14:0CoA) [cytosol] | several | - | WP_088554206.1 | -
FACOAL141t2pp: Fatty-acid-CoA ligase (tetradecenoate transport via vectoral Co-A coupling) | ATP [cytosol] + CoA [cytosol] + H+ [periplasm] + Tetradecenoate (n-C14:1) [periplasm] => AMP [cytosol] + H+ [cytosol] + Diphosphate [cytosol] + Tetradecenoyl-CoA (n-C14:1CoA) [cytosol] | several | - | WP_088554206.1 | -
FACOAE141: Fatty-acid-CoA thioesterase (tetradecenoate) | H2O + Tetradecenoyl-CoA (n-C14:1CoA) => CoA + H+ + Tetradecenoate (n-C14:1) | cytosol | - | - | -
FACOAL160t2pp: Fatty-acid-CoA ligase (hexadecanoate transport via vectoral Co-A coupling) | ATP [cytosol] + CoA [cytosol] + H+ [periplasm] + Hexadecanoate (n-C16:0) [periplasm] => AMP [cytosol] + H+ [cytosol] + Palmitoyl-CoA (n-C16:0CoA) [cytosol] + Diphosphate [cytosol] | several | - | WP_088554206.1 | -
FACOAL161t2pp: Fatty-acid-CoA ligase (hexadecenoate transport via vectoral Co-A coupling) | ATP [cytosol] + CoA [cytosol] + H+ [periplasm] + Hexadecenoate (n-C16:1) [periplasm] => AMP [cytosol] + H+ [cytosol] + Hexadecenoyl-CoA (n-C16:1CoA) [cytosol] + Diphosphate [cytosol] | several | - | WP_088554206.1 | -
FACOAE161: Fatty-acid-CoA thioesterase (hexadecenoate) | H2O + Hexadecenoyl-CoA (n-C16:1CoA) => CoA + H+ + Hexadecenoate (n-C16:1) | cytosol | - | - | -
FACOAL180t2pp: Fatty-acid-CoA ligase (octadecanoate transport via vectoral Co-A coupling) | ATP [cytosol] + CoA [cytosol] + H+ [periplasm] + Octadecanoate (n-C18:0) [periplasm] => AMP [cytosol] + H+ [cytosol] + Diphosphate [cytosol] + Stearoyl-CoA (n-C18:0CoA) [cytosol] | several | - | WP_088554206.1 | -
FACOAL181t2pp: Fatty-acid-CoA ligase (octadecenoate transport via vectoral Co-A coupling) | ATP [cytosol] + CoA [cytosol] + H+ [periplasm] + Octadecenoate (n-C18:1) [periplasm] => AMP [cytosol] + H+ [cytosol] + Octadecenoyl-CoA (n-C18:1CoA) [cytosol] + Diphosphate [cytosol] | several | - | WP_088554206.1 | -
FACOAL60t2pp: Fatty-acid-CoA ligase (hexanoate transport via vectoral Co-A coupling) | ATP [cytosol] + CoA [cytosol] + H+ [periplasm] + Hexanoate (n-C6:0) [periplasm] => AMP [cytosol] + H+ [cytosol] + Hexanoyl-CoA (n-C6:0CoA) [cytosol] + Diphosphate [cytosol] | several | - | WP_088554206.1 | -
FACOAE60: Fatty-acid-CoA thioesterase (hexanoate) | H2O + Hexanoyl-CoA (n-C6:0CoA) => CoA + H+ + Hexanoate (n-C6:0) | cytosol | - | - | -
FACOAL80t2pp: Fatty-acid-CoA ligase (octanoate transport via vectoral Co-A coupling) | ATP [cytosol] + CoA [cytosol] + H+ [periplasm] + Octanoate (n-C8:0) [periplasm] => AMP [cytosol] + H+ [cytosol] + Octanoyl-CoA (n-C8:0CoA) [cytosol] + Diphosphate [cytosol] | several | - | WP_088554206.1 | -
G1PACT: Glucosamine-1-phosphate N-acetyltransferase | Acetyl-CoA + D-Glucosamine 1-phosphate => N-Acetyl-D-glucosamine 1-phosphate + CoA + H+ | cytosol | 2.3.1.157 | WP_088553157.1 or WP_088553515.1 or WP_088555045.1 | -
UAGDP: UDP-N-acetylglucosamine diphosphorylase | N-Acetyl-D-glucosamine 1-phosphate + H+ + UTP => Diphosphate + UDP-N-acetyl-D-glucosamine | cytosol | 2.7.7.23 | WP_088553157.1 or WP_088553515.1 or WP_088555045.1 | -
UAGCVT: UDP-N-acetylglucosamine 1-carboxyvinyltransferase | Phosphoenolpyruvate + UDP-N-acetyl-D-glucosamine => Phosphate + UDP-N-acetyl-3-O-(1-carboxyvinyl)-D-glucosamine | cytosol | 2.5.1.7 | WP_088553552.1 or WP_088554832.1 or WP_088554902.1 | -
UAPGR: UDP-N-acetylenolpyruvoylglucosamine reductase | H+ + NADPH + UDP-N-acetyl-3-O-(1-carboxyvinyl)-D-glucosamine => NADP+ + UDP-N-acetylmuramate | cytosol | 1.3.1.98 | WP_088553574.1 | -
UAMAS: UDP-N-acetylmuramoyl-L-alanine synthetase | L-Alanine + ATP + UDP-N-acetylmuramate => ADP + H+ + Phosphate + UDP-N-acetylmuramoyl-L-alanine | cytosol | 6.3.2.8 | WP_088553575.1 | -
UAMAGS: UDP-N-acetylmuramoyl-L-alanyl-D-glutamate synthetase | ATP + D-Glutamate + UDP-N-acetylmuramoyl-L-alanine => ADP + H+ + Phosphate + UDP-N-acetylmuramoyl-L-alanyl-D-glutamate | cytosol | 6.3.2.9 | WP_088553555.1 | -
UAAGDS: UDP-N-acetylmuramoyl-L-alanyl-D-glutamyl-meso-2,6-diaminopimelate synthetase | Meso-2,6-Diaminoheptanedioate + ATP + UDP-N-acetylmuramoyl-L-alanyl-D-glutamate => ADP + H+ + Phosphate + UDP-N-acetylmuramoyl-L-alanyl-D-gamma-glutamyl-meso-2,6-diaminopimelate | cytosol | 6.3.2.13 | WP_088553558.1 | -
G1PCTYT: Alpha-D-glucose cytidylyltransferase | CTP + D-Glucose 1-phosphate + H+ <=> Diphosphate + CDP-glucose | cytosol | 2.7.7.33 | - | -
CDPGLC46DH: CDP glucose 4 6 dehydratase | CDP-glucose => H2O + CDP-4-dehydro-6-deoxy-D-glucose | cytosol | 4.2.1.45 | - | -
CDP4D6DGLCRx: CDP 4 dehydro 6 deoxyglucose reductase | H+ + NADH + CDP-4-dehydro-6-deoxy-D-glucose => H2O + NAD+ + CDP-4-dehydro-3-6-dideoxy-D-glucose | cytosol | - | - | -
CDPABEQS: CDP abequose synthase | H+ + NADH + CDP-4-dehydro-3-6-dideoxy-D-glucose => NAD+ + CDP-abequose | cytosol | - | - | -
G1PTT: Glucose-1-phosphate thymidylyltransferase | DTTP + D-Glucose 1-phosphate + H+ => DTDPglucose + Diphosphate | cytosol | 2.7.7.24 | WP_088555090.1 | -
TDPGDH: DTDPglucose 4,6-dehydratase | DTDPglucose => DTDP-4-dehydro-6-deoxy-D-glucose + H2O | cytosol | 4.2.1.46 | WP_088555075.1 | -
TDPDRE: DTDP-4-dehydrorhamnose 3,5-epimerase | DTDP-4-dehydro-6-deoxy-D-glucose => DTDP-4-dehydro-6-deoxy-L-mannose | cytosol | 5.1.3.13 | WP_088555076.1 | -
TDPDRR: DTDP-4-dehydrorhamnose reductase | DTDP-4-dehydro-6-deoxy-L-mannose + H+ + NADPH => DTDP-L-rhamnose + NADP+ | cytosol | 1.1.1.133 | WP_088555074.1 | -
GALUi: UTP-glucose-1-phosphate uridylyltransferase (irreversible) | D-Glucose 1-phosphate + H+ + UTP => Diphosphate + UDPglucose | cytosol | 2.7.7.9 | WP_088553509.1 or WP_088555061.1 | -
UDPGD: UDPglucose 6-dehydrogenase | H2O + 2 NAD+ + UDPglucose => 3 H+ + 2 NADH + UDP-D-glucuronate | cytosol | 1.1.1.22 | WP_088555063.1 or WP_088555115.1 | -
GF6PTA: Glutamine-fructose-6-phosphate transaminase | D-Fructose 6-phosphate + L-Glutamine => D-Glucosamine 6-phosphate + L-Glutamate | cytosol | 2.6.1.16 | WP_088553867.1 | -
PGAMT: Phosphoglucosamine mutase | D-Glucosamine 1-phosphate <=> D-Glucosamine 6-phosphate | cytosol | 5.4.2.10 | WP_088553868.1 | -
GLUR: Glutamate racemase | D-Glutamate <=> L-Glutamate | cytosol | 5.1.1.3 | WP_088552835.1 | -
MDDCP5ex: Murein D,D-carboxypeptidase (murein5p3p) (periplasm) | H2O + Two linked disacharide pentapeptide and tripeptide murein units (uncrosslinked, middle of chain) => D-Alanine + Two linked disacharide tetrapeptide and tripeptide murein units (uncrosslinked, middle of chain) | extracellular space | 3.4.16.4 | WP_088553193.1 | -
MI1PP: Myo-inositol 1-phosphatase | H2O + 1D-myo-Inositol 1-phosphate => Myo-Inositol + Phosphate | cytosol | 3.1.3.25 | - | -
OACT: O-antigen Acetyl-Transferase | Acetyl-CoA + Undecaprenyl diphosphate galactose-rhamnose-mannose-abequose => CoA + Undecaprenyl diphosphate galactose-rhamnose-mannose-abequose-acetyl | cytosol | - | - | -
UDCPDP: Undecaprenyl-diphosphatase | H2O + Undecaprenyl diphosphate => H+ + Phosphate + Undecaprenyl phosphate | cytosol | - | WP_088553062.1 | -
GDPMNP: GDP-mannose phyrophosphatase | GDP-D-mannose + H2O => GMP + 2 H+ + D-Mannose 1-phosphate | cytosol | 3.6.1.21 | - | -
MAN1PT2: Mannose-1-phosphate guanylyltransferase (GDP) | GDP + H+ + D-Mannose 1-phosphate => GDP-D-mannose + Phosphate | cytosol | 2.7.7.22 | WP_088555050.1 | -